One subsystem of Path2Models BMID000000140318, a genome-scale metabolic model of Brachyspira intermedia (strain ATCC 51140 / PWS/A): 27 reactions and 10 genes.
The model assigns no subsystems; reactions are grouped by the KEGG pathway of their KEGG reaction, so a group may be only a fragment of its pathway. Arrows are two-way because the pipeline did not curate directions.

1. R07764, EC 4.2.1.134
   H2O + (2E)-Octadecenoyl-[acp] <=> 3-Hydroxyoctadecanoyl-[acp]  (intracellular)
   Genes: fabZ [Bint_2515]

2. R07763, EC 1.1.1.100
   H(+) + 3-Oxostearoyl-[acp] + NADPH <=> 3-Hydroxyoctadecanoyl-[acp] + NADP(+)  (intracellular)
   Genes: fabG [Bint_0869] or fabG [Bint_1290]

3. (3R)-3-Hydroxypalmitoyl-[acyl-carrier-protein]:NADP+ oxidoreductase, EC 1.1.1.100, 2.3.1.85, 2.3.1.86
   H(+) + 3-oxopalmitoyl-[acyl-carrier protein] + NADPH <=> (3R)-3-Hydroxypalmitoyl-[acyl-carrier protein] + NADP(+)  (intracellular)
   Genes: fabG [Bint_0869] or fabG [Bint_1290]

4. (3R)-3-Hydroxypalmitoyl-[acyl-carrier-protein] hydro-lyase, EC 2.3.1.85, 2.3.1.86, 4.2.1.59, 4.2.1.61
   H2O + trans-Hexadec-2-enoyl-[acp] <=> (3R)-3-Hydroxypalmitoyl-[acyl-carrier protein]  (intracellular)
   Genes: fabZ [Bint_2515]

5. (3R)-3-Hydroxytetradecanoyl-[acyl-carrier-protein]:NADP+ oxidoreductase, EC 1.1.1.100, 2.3.1.85, 2.3.1.86
   H(+) + 3-Oxotetradecanoyl-[acp] + NADPH <=> (3R)-3-Hydroxytetradecanoyl-[acyl-carrier protein] + NADP(+)  (intracellular)
   Genes: fabG [Bint_0869] or fabG [Bint_1290]

6. (3R)-3-Hydroxypalmitoyl-[acyl-carrier-protein] hydro-lyase, EC 2.3.1.85, 2.3.1.86, 4.2.1.59, 4.2.1.61
   H2O + trans-Tetradec-2-enoyl-[acp] <=> (3R)-3-Hydroxytetradecanoyl-[acyl-carrier protein]  (intracellular)
   Genes: fabZ [Bint_2515]

7. (3R)-3-Hydroxydodecanoyl-[acyl-carrier-protein]:NADP+ oxidoreductase, EC 1.1.1.100, 2.3.1.85, 2.3.1.86
   H(+) + 3-Oxododecanoyl-[acp] + NADPH <=> (R)-3-Hydroxydodecanoyl-[acp] + NADP(+)  (intracellular)
   Genes: fabG [Bint_0869] or fabG [Bint_1290]

8. (3R)-3-Hydroxybutanoyl-[acyl-carrier-protein] hydro-lyase, EC 2.3.1.85, 2.3.1.86, 4.2.1.58, 4.2.1.59, 4.2.1.60, 4.2.1.61
   H2O + trans-Dodec-2-enoyl-[acp] <=> (R)-3-Hydroxydodecanoyl-[acp]  (intracellular)
   Genes: fabZ [Bint_2515]

9. (3R)-3-Hydroxydecanoyl-[acyl-carrier-protein]:NADP+ oxidoreductase, EC 1.1.1.100, 2.3.1.85, 2.3.1.86
   H(+) + 3-Oxodecanoyl-[acp] + NADPH <=> (3R)-3-Hydroxydecanoyl-[acyl-carrier protein] + NADP(+)  (intracellular)
   Genes: fabG [Bint_0869] or fabG [Bint_1290]

10. (3R)-3-Hydroxybutanoyl-[acyl-carrier-protein] hydro-lyase, EC 2.3.1.85, 2.3.1.86, 4.2.1.58, 4.2.1.59, 4.2.1.60, 4.2.1.61
   H2O + trans-Dec-2-enoyl-[acp] <=> (3R)-3-Hydroxydecanoyl-[acyl-carrier protein]  (intracellular)
   Genes: fabZ [Bint_2515]

11. (3R)-3-Hydroxyoctanoyl-[acyl-carrier-protein]:NADP+ oxidoreductase, EC 1.1.1.100, 2.3.1.85, 2.3.1.86
   H(+) + 3-Oxooctanoyl-[acp] + NADPH <=> (3R)-3-Hydroxyoctanoyl-[acyl-carrier protein] + NADP(+)  (intracellular)
   Genes: fabG [Bint_0869] or fabG [Bint_1290]

12. (3R)-3-Hydroxybutanoyl-[acyl-carrier-protein] hydro-lyase, EC 2.3.1.85, 2.3.1.86, 4.2.1.58, 4.2.1.59, 4.2.1.61
   H2O + trans-Oct-2-enoyl-[acp] <=> (3R)-3-Hydroxyoctanoyl-[acyl-carrier protein]  (intracellular)
   Genes: fabZ [Bint_2515]

13. (3R)-3-Hydroxyhexanoyl-[acyl-carrier-protein]:NADP+ oxidoreductase, EC 1.1.1.100, 2.3.1.85, 2.3.1.86
   H(+) + 3-Oxohexanoyl-[acp] + NADPH <=> (R)-3-Hydroxyhexanoyl-[acp] + NADP(+)  (intracellular)
   Genes: fabG [Bint_0869] or fabG [Bint_1290]

14. (3R)-3-Hydroxybutanoyl-[acyl-carrier-protein] hydro-lyase, EC 2.3.1.85, 2.3.1.86, 4.2.1.58, 4.2.1.59
   H2O + trans-Hex-2-enoyl-[acp] <=> (R)-3-Hydroxyhexanoyl-[acp]  (intracellular)
   Genes: fabZ [Bint_2515]

15. (3R)-3-Hydroxybutanoyl-[acyl-carrier protein]:NADP+ oxidoreductase, EC 1.1.1.100, 2.3.1.85, 2.3.1.86
   H(+) + acetoacetyl-[acyl-carrier protein] + NADPH <=> NADP(+) + (3R)-3-Hydroxybutanoyl-[acyl-carrier protein]  (intracellular)
   Genes: fabG [Bint_0869] or fabG [Bint_1290]

16. (3R)-3-Hydroxybutanoyl-[acyl-carrier-protein] hydro-lyase, EC 4.2.1.58, 4.2.1.59
   H2O + But-2-enoyl-[acyl-carrier protein] <=> (3R)-3-Hydroxybutanoyl-[acyl-carrier protein]  (intracellular)
   Genes: fabZ [Bint_2515]

17. acetyl-CoA:[acyl-carrier-protein] S-acetyltransferase, EC 2.3.1.179, 2.3.1.180, 2.3.1.38, 2.3.1.41, 2.3.1.85, 2.3.1.86
   CoA + acetyl-[acyl-carrier protein] <=> acetyl-CoA(4-) + holo-[acyl-carrier protein]  (intracellular)
   Genes: BINT_RS01265 [Bint_0260] or BINT_RS01800 [Bint_0367] or BINT_RS14215 [Bint_2881]

18. R07762, EC 2.3.1.179, 2.3.1.199, 2.3.1.41
   CO(2) + 3-Oxostearoyl-[acp] + holo-[acyl-carrier protein] <=> carboxyacetyl-[acyl-carrier protein] + palmitoyl-[acyl-carrier protein]  (intracellular)
   Genes: fabF [Bint_0867] or BINT_RS06385 [Bint_1288]

19. Acyl-[acyl-carrier-protein]:malonyl-[acyl-carrier-protein] C-acyltransferase (decarboxylating), EC 2.3.1.179, 2.3.1.180, 2.3.1.41, 2.3.1.85, 2.3.1.86
   acetyl-[acyl-carrier protein] + carboxyacetyl-[acyl-carrier protein] <=> acetoacetyl-[acyl-carrier protein] + CO(2) + holo-[acyl-carrier protein]  (intracellular)
   Genes: BINT_RS01265 [Bint_0260] or BINT_RS01800 [Bint_0367] or BINT_RS14215 [Bint_2881] or BINT_RS06385 [Bint_1288] or fabF [Bint_0867]

20. Tetradecanoyl-[acyl-carrier protein]:malonyl-[acyl-carrier-protein] C-acyltransferase (decarboxylating), EC 2.3.1.179, 2.3.1.180, 2.3.1.41, 2.3.1.85, 2.3.1.86
   CO(2) + 3-oxopalmitoyl-[acyl-carrier protein] + holo-[acyl-carrier protein] <=> carboxyacetyl-[acyl-carrier protein] + myristoyl-[acyl-carrier protein]  (intracellular)
   Genes: fabF [Bint_0867] or BINT_RS06385 [Bint_1288]

21. dodecanoyl-[acyl-carrier-protein]:malonyl-[acyl-carrier-protein] C-acyltransferase (decarboxylating), EC 2.3.1.179, 2.3.1.180, 2.3.1.41, 2.3.1.85, 2.3.1.86
   CO(2) + 3-Oxotetradecanoyl-[acp] + holo-[acyl-carrier protein] <=> carboxyacetyl-[acyl-carrier protein] + a dodecanoyl-[acp]  (intracellular)
   Genes: fabF [Bint_0867] or BINT_RS06385 [Bint_1288]

22. Decanoyl-[acyl-carrier protein]:malonyl-[acyl-carrier-protein] C-acyltransferase (decarboxylating), EC 2.3.1.179, 2.3.1.180, 2.3.1.41, 2.3.1.85, 2.3.1.86
   CO(2) + 3-Oxododecanoyl-[acp] + holo-[acyl-carrier protein] <=> decanoyl-[acyl-carrier protein] + carboxyacetyl-[acyl-carrier protein]  (intracellular)
   Genes: fabF [Bint_0867] or BINT_RS06385 [Bint_1288]

23. Octanoyl-[acyl-carrier protein]:malonyl-[acyl-carrier-protein] C-acyltransferase (decarboxylating), EC 2.3.1.179, 2.3.1.180, 2.3.1.41, 2.3.1.85, 2.3.1.86
   CO(2) + 3-Oxodecanoyl-[acp] + holo-[acyl-carrier protein] <=> carboxyacetyl-[acyl-carrier protein] + octanoyl-[acyl-carrier protein]  (intracellular)
   Genes: fabF [Bint_0867] or BINT_RS06385 [Bint_1288]

24. hexanoyl-[acyl-carrier protein]:malonyl-[acyl-carrier-protein] C-acyltransferase (decarboxylating), EC 2.3.1.179, 2.3.1.180, 2.3.1.41, 2.3.1.85, 2.3.1.86
   CO(2) + 3-Oxooctanoyl-[acp] + holo-[acyl-carrier protein] <=> carboxyacetyl-[acyl-carrier protein] + Hexanoyl-[acp]  (intracellular)
   Genes: fabF [Bint_0867] or BINT_RS06385 [Bint_1288]

25. butyryl-[acyl-carrier protein]:malonyl-[acyl-carrier-protein] C-acyltransferase (decarboxylating), EC 2.3.1.179, 2.3.1.180, 2.3.1.41, 2.3.1.85, 2.3.1.86
   CO(2) + 3-Oxohexanoyl-[acp] + holo-[acyl-carrier protein] <=> carboxyacetyl-[acyl-carrier protein] + Butyryl-[acp]  (intracellular)
   Genes: fabF [Bint_0867] or BINT_RS06385 [Bint_1288]

26. Malonyl-CoA:[acyl-carrier-protein] S-malonyltransferase, EC 2.3.1.0, 2.3.1.39, 2.3.1.85, 2.3.1.86
   CoA + carboxyacetyl-[acyl-carrier protein] <=> malonyl-CoA(5-) + holo-[acyl-carrier protein]  (intracellular)
   Genes: fabD [Bint_1706]

27. Palmitate:CoA ligase (AMP-forming), EC 6.2.1.12, 6.2.1.3
   diphosphate(3-) + AMP + palmitoyl-CoA <=> palmitate + CoA + ATP  (intracellular)
   Genes: BINT_RS00770 [Bint_0159] or BINT_RS06270 [Bint_1265]

Subsystem: Fatty acid biosynthesis